# Phytohormone action > signalling peptides > CRP (cysteine-rich-peptide) category > EPF/EPFL-peptide activity > EPF/EPFL-precursor polypeptide

Organism: Solanum lycopersicum
Source: MapMan bin assignment (PLAZA 5.0)

Genes assigned to this bin (15):
- LOC101245916 (EPIDERMAL PATTERNING FACTOR-like protein 2)
- LOC101247519 (EPIDERMAL PATTERNING FACTOR-like protein 2)
- LOC104649377 (EPIDERMAL PATTERNING FACTOR-like protein 4)
- Solyc03g116650.3
- Solyc03g121790.2
- Solyc04g072490.4
- Solyc05g051545.1
- Solyc06g007460.3
- Solyc06g053970.4
- Solyc07g008205.1
- Solyc08g015940.3
- Solyc08g066610.3
- Solyc10g011830.1
- Solyc11g009040.3
- Solyc12g010720.1

Identifier: 11.10.2.3.1
Parent bin: Phytohormone action > signalling peptides > CRP (cysteine-rich-peptide) category > EPF/EPFL-peptide activity
